(R)-mevalonate degradation in Winogradskyella eximia

Class: Metabolic intermediate metabolism. Proteins placed by automatic annotation (unreviewed entries).

Sub-pathway: (S)-3-hydroxy-3-methylglutaryl-CoA from (R)-mevalonate
Step 1 of 1: hydroxymethylglutaryl-CoA reductase (EC 1.1.1.88). Genes: DFQ10_101733 (A0A3D9HBV6)
  (R)-mevalonate + 2 NAD(+) + CoA = (3S)-3-hydroxy-3-methylglutaryl-CoA + 2 NADH + 2 H(+) [RHEA:14833]
